Polycyclic aromatic hydrocarbon degradation - Sphingomonas panacis
KEGG pathway span00624
Organism: Sphingomonas panacis (Prokaryotes > Bacteria > Alphaproteobacteria > Sphingomonas)
Projected from a reference pathway through KEGG orthologs, so not all of it need apply to this organism.
Class: Metabolism > Xenobiotics biodegradation and metabolism

Reactions:
- 3,4-Dihydroxybenzoate => 4-Carboxy-2-hydroxymuconate semialdehyde. 3,4-Dihydroxybenzoate + Oxygen <=> 4-Carboxy-2-hydroxymuconate semialdehyde (R01632, EC 1.13.11.8). Catalysed by protocatechuate 4,5-dioxygenase, alpha chain: AWL63_08170; protocatechuate 4,5-dioxygenase, beta chain: AWL63_08165.
- Fluorene => Fluoren-9-ol. Fluorene + Oxygen + NADH + H+ <=> Fluoren-9-ol + NAD+ + H2O (R05422, EC 1.14.12.12, 1.14.12.-). Catalysed by naphthalene 1,2-dioxygenase ferredoxin component: AWL63_16080.
- Fluorene => (+)-(3S,4R)-cis-3,4-Dihydroxy-3,4-dihydrofluorene. Fluorene + Oxygen + NADH + H+ <=> (+)-(3S,4R)-cis-3,4-Dihydroxy-3,4-dihydrofluorene + NAD+ (R05423, EC 1.14.12.12). Catalysed by naphthalene 1,2-dioxygenase ferredoxin component: AWL63_16080.
- Anthracene => Anthracene-cis-1,2-dihydrodiol. Anthracene + Oxygen + NADH + H+ <=> Anthracene-cis-1,2-dihydrodiol + NAD+ (R07704, EC 1.14.12.12). Catalysed by naphthalene 1,2-dioxygenase ferredoxin component: AWL63_16080.
- Benzo[a]pyrene => Benzo[a]pyrene-cis-9,10-dihydrodiol. Benzo[a]pyrene + Oxygen + NADH + H+ <=> Benzo[a]pyrene-cis-9,10-dihydrodiol + NAD+ (R09159, EC 1.14.12.12). Catalysed by naphthalene 1,2-dioxygenase ferredoxin component: AWL63_16080.
